L-proline biosynthesis in Lawsonibacter faecis

Class: Amino-acid biosynthesis. Proteins placed by automatic annotation (unreviewed entries).

Sub-pathway: L-glutamate 5-semialdehyde from L-glutamate
Step 1 of 2: glutamate 5-kinase (EC 2.7.2.11). Genes: proB (H8S62_07835, A0A8J6MGJ5)
  L-glutamate + ATP = L-glutamyl 5-phosphate + ADP [RHEA:14877]
Step 2 of 2: glutamate-5-semialdehyde dehydrogenase (EC 1.2.1.41). Genes: proA (H8S62_07840, A0A8J6MD04)
  L-glutamate 5-semialdehyde + phosphate + NADP(+) = L-glutamyl 5-phosphate + NADPH + H(+) [RHEA:19541]

Sub-pathway: L-proline from L-glutamate 5-semialdehyde
Step 1 of 1: pyrroline-5-carboxylate reductase (EC 1.5.1.2). Genes: proC (H8S62_02375, A0A8J6MFW0)
  L-proline + NAD(+) = (S)-1-pyrroline-5-carboxylate + NADH + 2 H(+) [RHEA:14105]
  L-proline + NADP(+) = (S)-1-pyrroline-5-carboxylate + NADPH + 2 H(+) [RHEA:14109]
